Pathway: ATP-dependent chromatin remodeling - Larimichthys crocea (large yellow croaker)
KEGG pathway lco03082
Organism: Larimichthys crocea (large yellow croaker) (Eukaryotes > Animals > Fishes > other Teleostei)
The steps and any description are KEGG's general ones. This genome's genes are matched to them by orthology.
Class: Genetic Information Processing > Chromosome

Genes
  pole3 (104937791): DNA polymerase epsilon subunit 3 [K02326; EC 2.7.7.7]
  ruvbl1 (104933460): ruvB-like 1 [K04499; EC 5.6.2.4]
  uchl5 (104935953): ubiquitin carboxyl-terminal hydrolase isozyme L5 [K05610; EC 3.4.19.12]
  actb1 (104921174): actin, cytoplasmic 2 [K05692]
  actb2 (104932075): actin, cytoplasmic 1 [K05692]
  104939525: actin, cytoplasmic [K05692]
  104919311: probable histone deacetylase 1-B isoform X2 [K06067; EC 3.5.1.98]
  hdac1 (104920778): probable histone deacetylase 1-B [K06067; EC 3.5.1.98]
  trrap (104918046): transformation/transcription domain-associated protein [K08874]
  yy1b (104919809): transcriptional repressor protein YY1 isoform X1 [K09201]
  yy1a (104921572): transcriptional repressor protein YY1 [K09201]
  rbbp4 (104920436): histone-binding protein RBBP4 [K10752]
  104932139: histone-binding protein RBBP7 [K10752]
  104921797: histone H2A [K11251]
  h2az2a (104923457): histone H2A.V [K11251]
  macroh2a1 (104924243): core histone macro-H2A.1 isoform X1 [K11251]
  104927203: histone H2A.Z [K11251]
  104932847: histone H2A [K11251]
  h2ax (104934515): histone H2AX [K11251]
  h2ax1 (104935112): histone H2A [K11251]
  104935310: histone H2A [K11251]
  104935534: late histone H2A.L3 [K11251]
  macroh2a2 (104936495): core histone macro-H2A.2 [K11251]
  104936813: late histone H2A.2.2 [K11251]
  104939690: histone H2A [K11251]
  104939726: histone H2A [K11251]
  104939743: histone H2A [K11251]
  104939800: histone H2A [K11251]
  109137669: LOW QUALITY PROTEIN: histone H2A-beta, sperm [K11251]
  109138248: histone H2A [K11251]
  kat5 (104934511): histone acetyltransferase KAT5 isoform X1 [K11304; EC 2.3.1.48]
  ing3 (104938277): LOW QUALITY PROTEIN: inhibitor of growth protein 3 [K11319]
  ep400 (104933472): E1A-binding protein p400 isoform X1 [K11320; EC 5.6.2.-]
  brd8b (104920570): bromodomain-containing protein 8 [K11321]
  brd8a (104924599): bromodomain-containing protein 8 isoform X1 [K11321]
  104934051: enhancer of polycomb homolog 1 isoform X1 [K11322]
  epc2 (104935813): enhancer of polycomb homolog 2 [K11322]
  104938476: enhancer of polycomb homolog 1-like isoform X1 [K11322]
  dmap1 (104920241): DNA methyltransferase 1-associated protein 1 [K11324]
  ruvbl2 (104928579): ruvB-like 2 [K11338; EC 5.6.2.3]
  morf4l1 (104922329): mortality factor 4-like protein 1 [K11339]
  109142332: mortality factor 4-like protein 1 isoform X1 [K11339]
  actl6a (104931923): actin-like protein 6A isoform X2 [K11340]
  yeats4 (104940540): YEATS domain-containing protein 4 [K11341]
  mrgbp (104938679): MRG/MORF4L-binding protein [K11343]
  meaf6 (104921536): chromatin modification-related protein MEAF6 isoform X1 [K11344]
  mbd2 (104937028): methyl-CpG-binding domain protein 2 isoform X1 [K11590]
  mbd3b (104920733): methyl-CpG-binding domain protein 3-like isoform X2 [K11591]
  mbd3a (104929650): methyl-CpG-binding domain protein 3 [K11591]
  chd3 (104927616): chromodomain-helicase-DNA-binding protein 3 isoform X1 [K11642; EC 5.6.2.-]
  chd4b (104932545): chromodomain-helicase-DNA-binding protein 4 isoform X1 [K11643; EC 5.6.2.-]
  104935016: chromodomain-helicase-DNA-binding protein 4 isoform X1 [K11643; EC 5.6.2.-]
  smarca2 (104923470): probable global transcription activator SNF2L2 [K11647; EC 5.6.2.-]
  smarca4b (104926658): transcription activator BRG1-like isoform X1 [K11647; EC 5.6.2.-]
  smarca4 (104932222): transcription activator BRG1 isoform X1 [K11647; EC 5.6.2.-]
  smarcb1b (104928041): SWI/SNF-related matrix-associated actin-dependent regulator of chromatin subfamily B member 1 isoform X1 [K11648]
  smarcb1a (104934904): SWI/SNF-related matrix-associated actin-dependent regulator of chromatin subfamily B member 1 [K11648]
  smarcc1b (104922097): SWI/SNF complex subunit SMARCC1 [K11649]
  smarcc2 (104931349): LOW QUALITY PROTEIN: SWI/SNF complex subunit SMARCC2 [K11649]
  smarcc1a (104939308): SWI/SNF complex subunit SMARCC1 [K11649]
  smarcd1 (104928373): SWI/SNF-related matrix-associated actin-dependent regulator of chromatin subfamily D member 1 [K11650]
  smarcd2 (104930392): SWI/SNF-related matrix-associated actin-dependent regulator of chromatin subfamily D member 2 [K11650]
  smarcd3b (109141420): SWI/SNF-related matrix-associated actin-dependent regulator of chromatin subfamily D member 3 isoform X1 [K11650]
  smarce1 (104920377): SWI/SNF-related matrix-associated actin-dependent regulator of chromatin subfamily E member 1 isoform X1 [K11651]
  104929908: SWI/SNF-related matrix-associated actin-dependent regulator of chromatin subfamily E member 1-like isoform X1 [K11651]
  104924657: LOW QUALITY PROTEIN: AT-rich interactive domain-containing protein 1B [K11653]
  arid1ab (104926093): AT-rich interactive domain-containing protein 1A isoform X2 [K11653]
  arid1b (104938415): LOW QUALITY PROTEIN: AT-rich interactive domain-containing protein 1B [K11653]
  arid1aa (104938644): AT-rich interactive domain-containing protein 1A isoform X1 [K11653]
  smarca5 (104917896): SWI/SNF-related matrix-associated actin-dependent regulator of chromatin subfamily A member 5 [K11654; EC 5.6.2.-]
  baz1a (104939634): bromodomain adjacent to zinc finger domain protein 1A [K11655]
  chrac1 (104924560): chromatin accessibility complex protein 1 [K11656]
  rsf1b.1 (104919198): remodeling and spacing factor 1 [K11657]
  baz1b (104924167): tyrosine-protein kinase BAZ1B isoform X2 [K11658]
  mta3 (104922933): metastasis-associated protein MTA3 isoform X1 [K11660]
  mta1 (104935737): metastasis-associated protein MTA1 isoform X1 [K11660]
  mta2 (104936467): metastasis-associated protein MTA2 isoform X1 [K11660]
  srcap (104928985): helicase SRCAP isoform X1 [K11661; EC 5.6.2.-]
  actr6 (104937036): actin-related protein 6 isoform X1 [K11662]
  vps72a (104931630): vacuolar protein sorting-associated protein 72 homolog [K11664]
  ino80 (104929761): chromatin-remodeling ATPase INO80 isoform X1 [K11665; EC 5.6.2.-]
  ino80b (104938005): INO80 complex subunit B isoform X1 [K11666]
  ino80c (104923014): INO80 complex subunit C [K11667]
  ino80da (104924417): INO80 complex subunit D [K11668]
  ino80e (104922245): INO80 complex subunit E isoform X1 [K11669]
  tfpt (104938151): TCF3 fusion partner [K11670]
  nfrkb (104924596): nuclear factor related to kappa-B-binding protein isoform X1 [K11671]
  actr5 (104926450): actin-related protein 5 [K11672]
  actr8 (104926933): actin-related protein 8 [K11673]
  mcrs1 (104932005): microspherule protein 1 [K11674]
  brd7 (104940666): bromodomain-containing protein 7 [K11723]
  pbrm1l (104920524): protein polybromo-1 isoform X1 [K11757]
  104928127: protein polybromo-1-like isoform X1 [K11757]
  arid2 (104922648): AT-rich interactive domain-containing protein 2 isoform X1 [K11765]
  104934095: zinc finger protein ubi-d4 isoform X1 [K13196]
  dpf2 (104935296): zinc finger protein ubi-d4 isoform X1 [K13196]
  baz2a (104919661): bromodomain adjacent to zinc finger domain protein 2A [K15224]
  ss18 (104918300): protein SSXT isoform X1 [K15623]
  ss18l1 (104919626): calcium-responsive transactivator isoform X2 [K15623]
  brd9 (104940340): bromodomain-containing protein 9 [K22184]
  phf10 (104920160): PHD finger protein 10 [K22197]
  104921327: zinc finger protein DPF3 [K22198]
  dpf1 (104927218): zinc finger protein neuro-d4 isoform X1 [K22198]
  dpf3 (104929765): zinc finger protein DPF3 isoform X1 [K22198]
  gatad2ab (104918758): transcriptional repressor p66-alpha isoform X1 [K23194]
  104924841: transcriptional repressor p66-alpha [K23194]
  gatad2b (104933058): transcriptional repressor p66-beta isoform X4 [K23194]
  phf6 (109138426): PHD finger protein 6 isoform X1 [K23310]
  bacc1 (104931098): chromatin complexes subunit BAP18 [K23406]
  104937155: chromatin complexes subunit BAP18 isoform X1 [K23406]
  bcl7bb (104924166): B-cell CLL/lymphoma 7 protein family member B [K25605]
  bcl7a (104937608): B-cell CLL/lymphoma 7 protein family member A isoform X1 [K25605]
  bicra (104925973): BRD4-interacting chromatin-remodeling complex-associated protein isoform X3 [K25612]
  bicral (104923417): BRD4-interacting chromatin-remodeling complex-associated protein-like [K25613]
  cecr2 (104940275): cat eye syndrome critical region protein 2 [K25830]
  baz2ba (104918256): bromodomain adjacent to zinc finger domain protein 2B isoform X1 [K26167]
  104920083: bromodomain adjacent to zinc finger domain protein 2B isoform X1 [K26167]
  cdk2ap1 (104938863): cyclin-dependent kinase 2-associated protein 1 isoform X1 [K26454]
  cdk2ap2 (109137093): cyclin-dependent kinase 2-associated protein 2 [K26455]
